One subsystem of Lelliottia_amnigena_S22_bc22__testmultiplegenomes_RAST_fbamodel_SEED_model (TheMEMOLab/SalmonMicrobialGenomeAtlas_SMGA), a genome-scale metabolic model of Lelliottia amnigena: 205 reactions and 395 genes (part 2 of 3).
The model file names no subsystems; reactions are grouped by the subsystem or pathway that their identifiers have in BiGG, VMH, KEGG or MetaCyc, so a group may be only a fragment of its pathway.

reaction | equation | compartment | EC | gene rule | PMID
cadminum transport out via antiport | H+ [extracellular_0] + K+ [extracellular_0] + Cd2+ [cytosol_0] <-> H+ [cytosol_0] + K+ [cytosol_0] + Cd2+ [extracellular_0] | several | - | Lelliottia_amnigena_S22_bc22__testmultiplegenomes.RAST.CDS.1022 | -
Cob(1)alamin transport via ABC system (periplasm) | H2O [cytosol_0] + ATP [cytosol_0] + Cbl [extracellular_0] -> ADP [cytosol_0] + Phosphate [cytosol_0] + H+ [cytosol_0] + Cbl [cytosol_0] | several | 3.6.3.33 | Lelliottia_amnigena_S22_bc22__testmultiplegenomes.RAST.CDS.2518 or (Lelliottia_amnigena_S22_bc22__testmultiplegenomes.RAST.CDS.1539 or Lelliottia_amnigena_S22_bc22__testmultiplegenomes.RAST.CDS.1540) or Lelliottia_amnigena_S22_bc22__testmultiplegenomes.RAST.CDS.482 or Lelliottia_amnigena_S22_bc22__testmultiplegenomes.RAST.CDS.457 | -
INSt2r | H+ [extracellular_0] + Inosine [extracellular_0] <-> H+ [cytosol_0] + Inosine [cytosol_0] | several | - | Lelliottia_amnigena_S22_bc22__testmultiplegenomes.RAST.CDS.3246 or Lelliottia_amnigena_S22_bc22__testmultiplegenomes.RAST.CDS.3247 | -
ATP phosphohydrolase glycerol 3 phosphate importing | H2O [cytosol_0] + ATP [cytosol_0] + Glycerol-3-phosphate [extracellular_0] -> ADP [cytosol_0] + Phosphate [cytosol_0] + H+ [cytosol_0] + Glycerol-3-phosphate [cytosol_0] | several | 3.6.3.20, 7.6.2.j | Lelliottia_amnigena_S22_bc22__testmultiplegenomes.RAST.CDS.2706 or Lelliottia_amnigena_S22_bc22__testmultiplegenomes.RAST.CDS.2703 or Lelliottia_amnigena_S22_bc22__testmultiplegenomes.RAST.CDS.2705 or Lelliottia_amnigena_S22_bc22__testmultiplegenomes.RAST.CDS.2704 | -
glycerol-3-phosphate transport in via proton symport | H+ [extracellular_0] + Glycerol-3-phosphate [extracellular_0] <-> H+ [cytosol_0] + Glycerol-3-phosphate [cytosol_0] | several | - | Lelliottia_amnigena_S22_bc22__testmultiplegenomes.RAST.CDS.3918 or Lelliottia_amnigena_S22_bc22__testmultiplegenomes.RAST.CDS.3917 | -
Glucose dehydrogenase (ubiquinone-8 as acceptor) (periplasm) | H2O [cytosol_0] + D-Glucose [cytosol_0] + Ubiquinone-8 [extracellular_0] -> H+ [cytosol_0] + GLCN [cytosol_0] + Ubiquinol-8 [extracellular_0] | several | - | Lelliottia_amnigena_S22_bc22__testmultiplegenomes.RAST.CDS.926 or Lelliottia_amnigena_S22_bc22__testmultiplegenomes.RAST.CDS.1568 | -
D gluconate transport via proton symport reversible | H+ [extracellular_0] + GLCN [extracellular_0] <-> H+ [cytosol_0] + GLCN [cytosol_0] | several | - | Lelliottia_amnigena_S22_bc22__testmultiplegenomes.RAST.CDS.2734 | -
Urea-ABC transport | H2O [cytosol_0] + ATP [cytosol_0] + Urea [extracellular_0] -> ADP [cytosol_0] + Phosphate [cytosol_0] + H+ [cytosol_0] + Urea [cytosol_0] | several | - | Lelliottia_amnigena_S22_bc22__testmultiplegenomes.RAST.CDS.56 or (Lelliottia_amnigena_S22_bc22__testmultiplegenomes.RAST.CDS.58 or Lelliottia_amnigena_S22_bc22__testmultiplegenomes.RAST.CDS.59) or Lelliottia_amnigena_S22_bc22__testmultiplegenomes.RAST.CDS.55 or Lelliottia_amnigena_S22_bc22__testmultiplegenomes.RAST.CDS.54 or Lelliottia_amnigena_S22_bc22__testmultiplegenomes.RAST.CDS.57 | -
Transport of cytidine extracellular | H+ [extracellular_0] + Cytidine [extracellular_0] <-> H+ [cytosol_0] + Cytidine [cytosol_0] | several | - | Lelliottia_amnigena_S22_bc22__testmultiplegenomes.RAST.CDS.3247 or Lelliottia_amnigena_S22_bc22__testmultiplegenomes.RAST.CDS.3246 | -
calcium transport in/out via proton antiporter | Ca2+ [cytosol_0] + H+ [extracellular_0] <-> Ca2+ [extracellular_0] + H+ [cytosol_0] | several | 2.A.19.-.- | Lelliottia_amnigena_S22_bc22__testmultiplegenomes.RAST.CDS.2956 or Lelliottia_amnigena_S22_bc22__testmultiplegenomes.RAST.CDS.4499 | -
Transport of thymidine extracellular | H+ [extracellular_0] + Thymidine [extracellular_0] <-> H+ [cytosol_0] + Thymidine [cytosol_0] | several | - | Lelliottia_amnigena_S22_bc22__testmultiplegenomes.RAST.CDS.3247 or Lelliottia_amnigena_S22_bc22__testmultiplegenomes.RAST.CDS.3246 | -
L-arabinose transport via proton symport | H+ [extracellular_0] + L-Arabinose [extracellular_0] <-> H+ [cytosol_0] + L-Arabinose [cytosol_0] | several | - | Lelliottia_amnigena_S22_bc22__testmultiplegenomes.RAST.CDS.3331 | -
oligopeptide transporting ATPase | H2O [cytosol_0] + ATP [cytosol_0] + Cys-Gly [extracellular_0] -> ADP [cytosol_0] + Phosphate [cytosol_0] + H+ [cytosol_0] + Cys-Gly [cytosol_0] | several | 3.6.3.23, 3.A.1.5.- | Lelliottia_amnigena_S22_bc22__testmultiplegenomes.RAST.CDS.2129 or Lelliottia_amnigena_S22_bc22__testmultiplegenomes.RAST.CDS.2127 or (Lelliottia_amnigena_S22_bc22__testmultiplegenomes.RAST.CDS.2131 or Lelliottia_amnigena_S22_bc22__testmultiplegenomes.RAST.CDS.2132) or Lelliottia_amnigena_S22_bc22__testmultiplegenomes.RAST.CDS.2130 or Lelliottia_amnigena_S22_bc22__testmultiplegenomes.RAST.CDS.2128 | -
nickel transport via ABC system | H2O [cytosol_0] + ATP [cytosol_0] + Ni2+ [extracellular_0] -> ADP [cytosol_0] + Phosphate [cytosol_0] + H+ [cytosol_0] + Ni2+ [cytosol_0] | several | 3.6.3.24, 7.2.2.i | Lelliottia_amnigena_S22_bc22__testmultiplegenomes.RAST.CDS.333 or Lelliottia_amnigena_S22_bc22__testmultiplegenomes.RAST.CDS.336 or Lelliottia_amnigena_S22_bc22__testmultiplegenomes.RAST.CDS.334 or (Lelliottia_amnigena_S22_bc22__testmultiplegenomes.RAST.CDS.1189 or Lelliottia_amnigena_S22_bc22__testmultiplegenomes.RAST.CDS.1486 or Lelliottia_amnigena_S22_bc22__testmultiplegenomes.RAST.CDS.4037 or Lelliottia_amnigena_S22_bc22__testmultiplegenomes.RAST.CDS.1484 or Lelliottia_amnigena_S22_bc22__testmultiplegenomes.RAST.CDS.1188 or Lelliottia_amnigena_S22_bc22__testmultiplegenomes.RAST.CDS.4036 or Lelliottia_amnigena_S22_bc22__testmultiplegenomes.RAST.CDS.1485) or Lelliottia_amnigena_S22_bc22__testmultiplegenomes.RAST.CDS.335 or Lelliottia_amnigena_S22_bc22__testmultiplegenomes.RAST.CDS.337 or (Lelliottia_amnigena_S22_bc22__testmultiplegenomes.RAST.CDS.1480 or Lelliottia_amnigena_S22_bc22__testmultiplegenomes.RAST.CDS.1187 or Lelliottia_amnigena_S22_bc22__testmultiplegenomes.RAST.CDS.4035) or Lelliottia_amnigena_S22_bc22__testmultiplegenomes.RAST.CDS.3461 or (Lelliottia_amnigena_S22_bc22__testmultiplegenomes.RAST.CDS.1481 or Lelliottia_amnigena_S22_bc22__testmultiplegenomes.RAST.CDS.4034 or Lelliottia_amnigena_S22_bc22__testmultiplegenomes.RAST.CDS.1186) | -
hexanesulfonate transport via ABC system | H2O [cytosol_0] + ATP [cytosol_0] + hexanesulfonate [extracellular_0] -> ADP [cytosol_0] + Phosphate [cytosol_0] + H+ [cytosol_0] + hexanesulfonate [cytosol_0] | several | - | (Lelliottia_amnigena_S22_bc22__testmultiplegenomes.RAST.CDS.800 or Lelliottia_amnigena_S22_bc22__testmultiplegenomes.RAST.CDS.801) or (Lelliottia_amnigena_S22_bc22__testmultiplegenomes.RAST.CDS.804 or Lelliottia_amnigena_S22_bc22__testmultiplegenomes.RAST.CDS.803) or Lelliottia_amnigena_S22_bc22__testmultiplegenomes.RAST.CDS.805 | -
potassium irreversible transport via proton symporter | H+ [extracellular_0] + K+ [extracellular_0] <-> H+ [cytosol_0] + K+ [cytosol_0] | several | 2.A.37.-.- | Lelliottia_amnigena_S22_bc22__testmultiplegenomes.RAST.CDS.2851 or Lelliottia_amnigena_S22_bc22__testmultiplegenomes.RAST.CDS.2400 or (Lelliottia_amnigena_S22_bc22__testmultiplegenomes.RAST.CDS.2599 or Lelliottia_amnigena_S22_bc22__testmultiplegenomes.RAST.CDS.2600) | -
NMN permease (periplasm) | Nicotinamide ribonucleotide [extracellular_0] <-> Nicotinamide ribonucleotide [cytosol_0] | several | - | Lelliottia_amnigena_S22_bc22__testmultiplegenomes.RAST.CDS.1023 | -
Transport of deoxyadenosine extracellular | H+ [extracellular_0] + Deoxyadenosine [extracellular_0] <-> H+ [cytosol_0] + Deoxyadenosine [cytosol_0] | several | - | Lelliottia_amnigena_S22_bc22__testmultiplegenomes.RAST.CDS.3246 or Lelliottia_amnigena_S22_bc22__testmultiplegenomes.RAST.CDS.3247 | -
FE3t4 | fe3 [extracellular_0] -> fe3 [cytosol_0] | several | - | Lelliottia_amnigena_S22_bc22__testmultiplegenomes.RAST.CDS.706 and Lelliottia_amnigena_S22_bc22__testmultiplegenomes.RAST.CDS.707 | -
Uridine permease | H+ [extracellular_0] + Uridine [extracellular_0] <-> H+ [cytosol_0] + Uridine [cytosol_0] | several | - | Lelliottia_amnigena_S22_bc22__testmultiplegenomes.RAST.CDS.3247 or Lelliottia_amnigena_S22_bc22__testmultiplegenomes.RAST.CDS.3246 | -
Hexadecanoate transport via proton symport | H+ [extracellular_0] + Palmitate [extracellular_0] <-> H+ [cytosol_0] + Palmitate [cytosol_0] | several | - | Lelliottia_amnigena_S22_bc22__testmultiplegenomes.RAST.CDS.16 or Lelliottia_amnigena_S22_bc22__testmultiplegenomes.RAST.CDS.3827 | -
ATP phosphohydrolase polar amino acid importing | H2O [cytosol_0] + ATP [cytosol_0] + L-Histidine [extracellular_0] -> ADP [cytosol_0] + Phosphate [cytosol_0] + H+ [cytosol_0] + L-Histidine [cytosol_0] | several | 3.6.3.21 | (Lelliottia_amnigena_S22_bc22__testmultiplegenomes.RAST.CDS.3857 or Lelliottia_amnigena_S22_bc22__testmultiplegenomes.RAST.CDS.3858) or Lelliottia_amnigena_S22_bc22__testmultiplegenomes.RAST.CDS.3861 or Lelliottia_amnigena_S22_bc22__testmultiplegenomes.RAST.CDS.3860 or Lelliottia_amnigena_S22_bc22__testmultiplegenomes.RAST.CDS.3859 or Lelliottia_amnigena_S22_bc22__testmultiplegenomes.RAST.CDS.3862 | -
HISt2 | L-Histidine [extracellular_0] + H+ [extracellular_0] <-> L-Histidine [cytosol_0] + H+ [cytosol_0] | several | - | unknown gene | -
Transport of deoxycytidine extracellular | H+ [extracellular_0] + Deoxycytidine [extracellular_0] <-> H+ [cytosol_0] + Deoxycytidine [cytosol_0] | several | - | (Lelliottia_amnigena_S22_bc22__testmultiplegenomes.RAST.CDS.3247 or Lelliottia_amnigena_S22_bc22__testmultiplegenomes.RAST.CDS.3246) or (Lelliottia_amnigena_S22_bc22__testmultiplegenomes.RAST.CDS.3808 or Lelliottia_amnigena_S22_bc22__testmultiplegenomes.RAST.CDS.709 or Lelliottia_amnigena_S22_bc22__testmultiplegenomes.RAST.CDS.710) | -
ethanesulfonate transport via ABC system | H2O [cytosol_0] + ATP [cytosol_0] + ethanesulfonate [extracellular_0] -> ADP [cytosol_0] + Phosphate [cytosol_0] + H+ [cytosol_0] + ethanesulfonate [cytosol_0] | several | - | (Lelliottia_amnigena_S22_bc22__testmultiplegenomes.RAST.CDS.800 or Lelliottia_amnigena_S22_bc22__testmultiplegenomes.RAST.CDS.801) or (Lelliottia_amnigena_S22_bc22__testmultiplegenomes.RAST.CDS.803 or Lelliottia_amnigena_S22_bc22__testmultiplegenomes.RAST.CDS.804) or Lelliottia_amnigena_S22_bc22__testmultiplegenomes.RAST.CDS.805 | -
2-dehydro-3-deoxy-D-gluconate transport via proton symport, reversible | H+ [extracellular_0] + 2-keto-3-deoxygluconate [extracellular_0] <-> H+ [cytosol_0] + 2-keto-3-deoxygluconate [cytosol_0] | several | - | Lelliottia_amnigena_S22_bc22__testmultiplegenomes.RAST.CDS.1994 | -
D serine transport via proton symport | H+ [extracellular_0] + D-Serine [extracellular_0] <-> H+ [cytosol_0] + D-Serine [cytosol_0] | several | 2.A.3.1.- | Lelliottia_amnigena_S22_bc22__testmultiplegenomes.RAST.CDS.1913 or Lelliottia_amnigena_S22_bc22__testmultiplegenomes.RAST.CDS.1914 | -
SERt2 | L-Serine [extracellular_0] + H+ [extracellular_0] <-> L-Serine [cytosol_0] + H+ [cytosol_0] | several | 2.A.42.-.- | (Lelliottia_amnigena_S22_bc22__testmultiplegenomes.RAST.CDS.1914 or Lelliottia_amnigena_S22_bc22__testmultiplegenomes.RAST.CDS.1913) or (Lelliottia_amnigena_S22_bc22__testmultiplegenomes.RAST.CDS.3388 or Lelliottia_amnigena_S22_bc22__testmultiplegenomes.RAST.CDS.3387) | -
ferrichrome transport via ABC system | H2O [cytosol_0] + ATP [cytosol_0] + Ferrichrome [extracellular_0] -> ADP [cytosol_0] + Phosphate [cytosol_0] + H+ [cytosol_0] + Ferrichrome [cytosol_0] | several | - | Lelliottia_amnigena_S22_bc22__testmultiplegenomes.RAST.CDS.1548 and Lelliottia_amnigena_S22_bc22__testmultiplegenomes.RAST.CDS.1547 and Lelliottia_amnigena_S22_bc22__testmultiplegenomes.RAST.CDS.1546 | -
D methionine transport via ABC system | H2O [cytosol_0] + ATP [cytosol_0] + D-Methionine [extracellular_0] -> ADP [cytosol_0] + Phosphate [cytosol_0] + H+ [cytosol_0] + D-Methionine [cytosol_0] | several | 7.4.2.j | (Lelliottia_amnigena_S22_bc22__testmultiplegenomes.RAST.CDS.1499 or Lelliottia_amnigena_S22_bc22__testmultiplegenomes.RAST.CDS.407 or Lelliottia_amnigena_S22_bc22__testmultiplegenomes.RAST.CDS.1287 or Lelliottia_amnigena_S22_bc22__testmultiplegenomes.RAST.CDS.406 or Lelliottia_amnigena_S22_bc22__testmultiplegenomes.RAST.CDS.1500) and (Lelliottia_amnigena_S22_bc22__testmultiplegenomes.RAST.CDS.1498 or Lelliottia_amnigena_S22_bc22__testmultiplegenomes.RAST.CDS.1285 or Lelliottia_amnigena_S22_bc22__testmultiplegenomes.RAST.CDS.408) | -
Aspartate-H+ symport | L-Aspartate [extracellular_0] + H+ [extracellular_0] <-> L-Aspartate [cytosol_0] + H+ [cytosol_0] | several | - | Lelliottia_amnigena_S22_bc22__testmultiplegenomes.RAST.CDS.2030 or Lelliottia_amnigena_S22_bc22__testmultiplegenomes.RAST.CDS.2030 | -
L-asparate transport via proton symport (3 H) | L-Aspartate [extracellular_0] + 3 H+ [extracellular_0] -> L-Aspartate [cytosol_0] + 3 H+ [cytosol_0] | several | - | (Lelliottia_amnigena_S22_bc22__testmultiplegenomes.RAST.CDS.4334 or Lelliottia_amnigena_S22_bc22__testmultiplegenomes.RAST.CDS.4333) or Lelliottia_amnigena_S22_bc22__testmultiplegenomes.RAST.CDS.1976 | -
L-alanine transport in via proton symport | L-Alanine [extracellular_0] + H+ [extracellular_0] <-> L-Alanine [cytosol_0] + H+ [cytosol_0] | several | - | Lelliottia_amnigena_S22_bc22__testmultiplegenomes.RAST.CDS.1688 | -
Gly-Cys ABC transporters | H2O [cytosol_0] + ATP [cytosol_0] + Gly-Cys [extracellular_0] -> ADP [cytosol_0] + Phosphate [cytosol_0] + H+ [cytosol_0] + Gly-Cys [cytosol_0] | several | 3.A.1.5.- | Lelliottia_amnigena_S22_bc22__testmultiplegenomes.RAST.CDS.4542 or Lelliottia_amnigena_S22_bc22__testmultiplegenomes.RAST.CDS.4543 | -
deoxyguanosine transport in via proton symport (periplasm) | H+ [extracellular_0] + Deoxyguanosine [extracellular_0] <-> H+ [cytosol_0] + Deoxyguanosine [cytosol_0] | several | - | Lelliottia_amnigena_S22_bc22__testmultiplegenomes.RAST.CDS.3246 or Lelliottia_amnigena_S22_bc22__testmultiplegenomes.RAST.CDS.3247 | -
putrescine transport via ABC system | H2O [cytosol_0] + ATP [cytosol_0] + Putrescine [extracellular_0] -> ADP [cytosol_0] + Phosphate [cytosol_0] + H+ [cytosol_0] + Putrescine [cytosol_0] | several | 3.6.3.31 | (Lelliottia_amnigena_S22_bc22__testmultiplegenomes.RAST.CDS.905 and Lelliottia_amnigena_S22_bc22__testmultiplegenomes.RAST.CDS.903 and Lelliottia_amnigena_S22_bc22__testmultiplegenomes.RAST.CDS.904) or Lelliottia_amnigena_S22_bc22__testmultiplegenomes.RAST.CDS.601 or Lelliottia_amnigena_S22_bc22__testmultiplegenomes.RAST.CDS.602 or Lelliottia_amnigena_S22_bc22__testmultiplegenomes.RAST.CDS.906 or Lelliottia_amnigena_S22_bc22__testmultiplegenomes.RAST.CDS.599 or Lelliottia_amnigena_S22_bc22__testmultiplegenomes.RAST.CDS.600 | -
D glucuronate transport via proton symport reversible | H+ [extracellular_0] + Glucuronate [extracellular_0] <-> H+ [cytosol_0] + Glucuronate [cytosol_0] | several | 2.A.1.14.- | Lelliottia_amnigena_S22_bc22__testmultiplegenomes.RAST.CDS.3052 or Lelliottia_amnigena_S22_bc22__testmultiplegenomes.RAST.CDS.943 or Lelliottia_amnigena_S22_bc22__testmultiplegenomes.RAST.CDS.3053 | -
Xanthine ion-coupled transport | H+ [extracellular_0] + XAN [extracellular_0] <-> H+ [cytosol_0] + XAN [cytosol_0] | several | 2.A.40.-.- | Lelliottia_amnigena_S22_bc22__testmultiplegenomes.RAST.CDS.2256 or Lelliottia_amnigena_S22_bc22__testmultiplegenomes.RAST.CDS.2256 | -
L-asparagine transport in via proton symport | H+ [extracellular_0] + L-Asparagine [extracellular_0] <-> H+ [cytosol_0] + L-Asparagine [cytosol_0] | several | - | Lelliottia_amnigena_S22_bc22__testmultiplegenomes.RAST.CDS.4784 | -
3-phenylpropionate transport via proton symport, reversible (periplasm) | H+ [extracellular_0] + Phenylpropanoate [extracellular_0] <-> H+ [cytosol_0] + Phenylpropanoate [cytosol_0] | several | - | Lelliottia_amnigena_S22_bc22__testmultiplegenomes.RAST.CDS.3684 or Lelliottia_amnigena_S22_bc22__testmultiplegenomes.RAST.CDS.3685 | -
deoxyinosine transport in via proton symport (periplasm) | H+ [extracellular_0] + Deoxyinosine [extracellular_0] <-> H+ [cytosol_0] + Deoxyinosine [cytosol_0] | several | - | Lelliottia_amnigena_S22_bc22__testmultiplegenomes.RAST.CDS.3247 or Lelliottia_amnigena_S22_bc22__testmultiplegenomes.RAST.CDS.3246 | -
L arabinose transport via ABC system | H2O [cytosol_0] + ATP [cytosol_0] + L-Arabinose [extracellular_0] -> ADP [cytosol_0] + Phosphate [cytosol_0] + H+ [cytosol_0] + L-Arabinose [cytosol_0] | several | - | Lelliottia_amnigena_S22_bc22__testmultiplegenomes.RAST.CDS.4338 or Lelliottia_amnigena_S22_bc22__testmultiplegenomes.RAST.CDS.4339 or Lelliottia_amnigena_S22_bc22__testmultiplegenomes.RAST.CDS.4340 | -
ATP phosphohydrolase disaccharide importing | H2O [cytosol_0] + ATP [cytosol_0] + Amylotriose [extracellular_0] -> ADP [cytosol_0] + Phosphate [cytosol_0] + H+ [cytosol_0] + Amylotriose [cytosol_0] | several | 3.6.3.18 | Lelliottia_amnigena_S22_bc22__testmultiplegenomes.RAST.CDS.2069 or Lelliottia_amnigena_S22_bc22__testmultiplegenomes.RAST.CDS.2070 | -
D galacturonate transport via proton symport reversible | H+ [extracellular_0] + D-Galacturonate [extracellular_0] <-> H+ [cytosol_0] + D-Galacturonate [cytosol_0] | several | 2.A.1.14.- | Lelliottia_amnigena_S22_bc22__testmultiplegenomes.RAST.CDS.3053 or Lelliottia_amnigena_S22_bc22__testmultiplegenomes.RAST.CDS.943 or Lelliottia_amnigena_S22_bc22__testmultiplegenomes.RAST.CDS.3052 | -
D alanine transport via proton symport | H+ [extracellular_0] + D-Alanine [extracellular_0] <-> H+ [cytosol_0] + D-Alanine [cytosol_0] | several | 2.A.3.1.- | (Lelliottia_amnigena_S22_bc22__testmultiplegenomes.RAST.CDS.1913 or Lelliottia_amnigena_S22_bc22__testmultiplegenomes.RAST.CDS.1914) or (Lelliottia_amnigena_S22_bc22__testmultiplegenomes.RAST.CDS.1914 or Lelliottia_amnigena_S22_bc22__testmultiplegenomes.RAST.CDS.1913) | -
ATP phosphohydrolase polar amino acid importing | H2O [cytosol_0] + ATP [cytosol_0] + L-Aspartate [extracellular_0] -> ADP [cytosol_0] + Phosphate [cytosol_0] + L-Aspartate [cytosol_0] + H+ [cytosol_0] | several | 3.6.3.21 | Lelliottia_amnigena_S22_bc22__testmultiplegenomes.RAST.CDS.1092 or Lelliottia_amnigena_S22_bc22__testmultiplegenomes.RAST.CDS.1090 or Lelliottia_amnigena_S22_bc22__testmultiplegenomes.RAST.CDS.1091 or Lelliottia_amnigena_S22_bc22__testmultiplegenomes.RAST.CDS.1089 | -
D-galactonate transport via proton symport (periplasm) | H+ [extracellular_0] + D-Galactonate [extracellular_0] <-> H+ [cytosol_0] + D-Galactonate [cytosol_0] | several | - | Lelliottia_amnigena_S22_bc22__testmultiplegenomes.RAST.CDS.2347 | -
K plus importing ATPase | H2O [cytosol_0] + ATP [cytosol_0] + K+ [extracellular_0] -> ADP [cytosol_0] + Phosphate [cytosol_0] + H+ [cytosol_0] + K+ [cytosol_0] | several | 3.6.3.10, 3.6.3.12, 7.2.2.d | Lelliottia_amnigena_S22_bc22__testmultiplegenomes.RAST.CDS.1057 or Lelliottia_amnigena_S22_bc22__testmultiplegenomes.RAST.CDS.1058 or Lelliottia_amnigena_S22_bc22__testmultiplegenomes.RAST.CDS.1056 | -
iron (II) transport via diffusion (extracellular to periplasm) | Fe2+ [cytosol_0] <-> Fe2+ [extracellular_0] | several | - | Lelliottia_amnigena_S22_bc22__testmultiplegenomes.RAST.CDS.708 or (Lelliottia_amnigena_S22_bc22__testmultiplegenomes.RAST.CDS.2741 or Lelliottia_amnigena_S22_bc22__testmultiplegenomes.RAST.CDS.2740) | -
Maltose-ABC transport | H2O [cytosol_0] + ATP [cytosol_0] + Maltose [extracellular_0] -> ADP [cytosol_0] + Phosphate [cytosol_0] + H+ [cytosol_0] + Maltose [cytosol_0] | several | 3.6.3.18, 3.6.3.19, 3.A.1.1.- | Lelliottia_amnigena_S22_bc22__testmultiplegenomes.RAST.CDS.2071 or (Lelliottia_amnigena_S22_bc22__testmultiplegenomes.RAST.CDS.1445 or Lelliottia_amnigena_S22_bc22__testmultiplegenomes.RAST.CDS.1444 or Lelliottia_amnigena_S22_bc22__testmultiplegenomes.RAST.CDS.3340) or Lelliottia_amnigena_S22_bc22__testmultiplegenomes.RAST.CDS.2069 or Lelliottia_amnigena_S22_bc22__testmultiplegenomes.RAST.CDS.2072 or (Lelliottia_amnigena_S22_bc22__testmultiplegenomes.RAST.CDS.3342 or Lelliottia_amnigena_S22_bc22__testmultiplegenomes.RAST.CDS.3341 or Lelliottia_amnigena_S22_bc22__testmultiplegenomes.RAST.CDS.1444 or Lelliottia_amnigena_S22_bc22__testmultiplegenomes.RAST.CDS.1445) or Lelliottia_amnigena_S22_bc22__testmultiplegenomes.RAST.CDS.2070 or Lelliottia_amnigena_S22_bc22__testmultiplegenomes.RAST.CDS.2073 | -
Isethionate transport via ABC system | H2O [cytosol_0] + ATP [cytosol_0] + Isethionate [extracellular_0] -> ADP [cytosol_0] + Phosphate [cytosol_0] + H+ [cytosol_0] + Isethionate [cytosol_0] | several | - | (Lelliottia_amnigena_S22_bc22__testmultiplegenomes.RAST.CDS.800 or Lelliottia_amnigena_S22_bc22__testmultiplegenomes.RAST.CDS.801) or (Lelliottia_amnigena_S22_bc22__testmultiplegenomes.RAST.CDS.803 or Lelliottia_amnigena_S22_bc22__testmultiplegenomes.RAST.CDS.804) or Lelliottia_amnigena_S22_bc22__testmultiplegenomes.RAST.CDS.805 | -
butanesulfonate transport via ABC system | H2O [cytosol_0] + ATP [cytosol_0] + butanesulfonate [extracellular_0] -> ADP [cytosol_0] + Phosphate [cytosol_0] + H+ [cytosol_0] + butanesulfonate [cytosol_0] | several | - | (Lelliottia_amnigena_S22_bc22__testmultiplegenomes.RAST.CDS.800 or Lelliottia_amnigena_S22_bc22__testmultiplegenomes.RAST.CDS.801) or (Lelliottia_amnigena_S22_bc22__testmultiplegenomes.RAST.CDS.803 or Lelliottia_amnigena_S22_bc22__testmultiplegenomes.RAST.CDS.804) or Lelliottia_amnigena_S22_bc22__testmultiplegenomes.RAST.CDS.805 | -
Glycine betaine transport via ABC system | H2O [cytosol_0] + ATP [cytosol_0] + BET [extracellular_0] -> ADP [cytosol_0] + Phosphate [cytosol_0] + H+ [cytosol_0] + BET [cytosol_0] | several | 3.A.1.12.- | Lelliottia_amnigena_S22_bc22__testmultiplegenomes.RAST.CDS.4002 or Lelliottia_amnigena_S22_bc22__testmultiplegenomes.RAST.CDS.4001 or Lelliottia_amnigena_S22_bc22__testmultiplegenomes.RAST.CDS.4000 or Lelliottia_amnigena_S22_bc22__testmultiplegenomes.RAST.CDS.3489 or Lelliottia_amnigena_S22_bc22__testmultiplegenomes.RAST.CDS.3491 or Lelliottia_amnigena_S22_bc22__testmultiplegenomes.RAST.CDS.3490 or Lelliottia_amnigena_S22_bc22__testmultiplegenomes.RAST.CDS.4003 | -
Glycine betaine transport via proton symport reversible | H+ [extracellular_0] + BET [extracellular_0] <-> H+ [cytosol_0] + BET [cytosol_0] | several | 2.A.1.6.- | Lelliottia_amnigena_S22_bc22__testmultiplegenomes.RAST.CDS.1685 or Lelliottia_amnigena_S22_bc22__testmultiplegenomes.RAST.CDS.1992 or Lelliottia_amnigena_S22_bc22__testmultiplegenomes.RAST.CDS.1993 | -
L-tryptophan transport in via proton symport | L-Tryptophan [extracellular_0] + H+ [extracellular_0] <-> L-Tryptophan [cytosol_0] + H+ [cytosol_0] | several | 2.A.3.1.- | Lelliottia_amnigena_S22_bc22__testmultiplegenomes.RAST.CDS.2990 or Lelliottia_amnigena_S22_bc22__testmultiplegenomes.RAST.CDS.1586 | -
sulfate transporting ATPase | H2O [cytosol_0] + ATP [cytosol_0] + Sulfate [extracellular_0] -> ADP [cytosol_0] + Phosphate [cytosol_0] + Sulfate [cytosol_0] + H+ [cytosol_0] | several | 3.6.3.25 | (Lelliottia_amnigena_S22_bc22__testmultiplegenomes.RAST.CDS.3786 and (Lelliottia_amnigena_S22_bc22__testmultiplegenomes.RAST.CDS.3784 or Lelliottia_amnigena_S22_bc22__testmultiplegenomes.RAST.CDS.3785) and Lelliottia_amnigena_S22_bc22__testmultiplegenomes.RAST.CDS.3782 and Lelliottia_amnigena_S22_bc22__testmultiplegenomes.RAST.CDS.3783) or Lelliottia_amnigena_S22_bc22__testmultiplegenomes.RAST.CDS.3794 | -
ATP phosphohydrolase ferric ion transporting | H2O [cytosol_0] + ATP [cytosol_0] + fe3 [extracellular_0] -> ADP [cytosol_0] + Phosphate [cytosol_0] + H+ [cytosol_0] + fe3 [cytosol_0] | several | 3.6.3.30, 7.2.2.e | unknown gene | -
Tetradecanoate transport via proton symport | H+ [extracellular_0] + Myristic acid [extracellular_0] <-> H+ [cytosol_0] + Myristic acid [cytosol_0] | several | - | Lelliottia_amnigena_S22_bc22__testmultiplegenomes.RAST.CDS.3827 or Lelliottia_amnigena_S22_bc22__testmultiplegenomes.RAST.CDS.16 | -
D glucarate transport via proton symport reversible | H+ [extracellular_0] + D-Glucarate [extracellular_0] <-> H+ [cytosol_0] + D-Glucarate [cytosol_0] | several | 2.A.3.1.- | Lelliottia_amnigena_S22_bc22__testmultiplegenomes.RAST.CDS.3027 or Lelliottia_amnigena_S22_bc22__testmultiplegenomes.RAST.CDS.3396 | -
phosphonate transporting ATPase | H2O [cytosol_0] + ATP [cytosol_0] + Phosphonate [extracellular_0] -> ADP [cytosol_0] + Phosphate [cytosol_0] + H+ [cytosol_0] + Phosphonate [cytosol_0] | several | 3.6.3.28, 7.3.2.2 | Lelliottia_amnigena_S22_bc22__testmultiplegenomes.RAST.CDS.1999 or Lelliottia_amnigena_S22_bc22__testmultiplegenomes.RAST.CDS.2000 or Lelliottia_amnigena_S22_bc22__testmultiplegenomes.RAST.CDS.2002 | -
manganese transport in via proton symport | Mn2+ [extracellular_0] + H+ [extracellular_0] -> Mn2+ [cytosol_0] + H+ [cytosol_0] | several | 2.A.55.-.- | Lelliottia_amnigena_S22_bc22__testmultiplegenomes.RAST.CDS.3810 or Lelliottia_amnigena_S22_bc22__testmultiplegenomes.RAST.CDS.3809 | -
Guanosine ion-coupled transport | H+ [extracellular_0] + Guanosine [extracellular_0] <-> H+ [cytosol_0] + Guanosine [cytosol_0] | several | - | Lelliottia_amnigena_S22_bc22__testmultiplegenomes.RAST.CDS.3246 or Lelliottia_amnigena_S22_bc22__testmultiplegenomes.RAST.CDS.3247 | -
L-methionine S-oxide transport via ABC system | H2O [cytosol_0] + ATP [cytosol_0] + L-Methionine S-oxide [extracellular_0] -> ADP [cytosol_0] + Phosphate [cytosol_0] + H+ [cytosol_0] + L-Methionine S-oxide [cytosol_0] | several | - | (Lelliottia_amnigena_S22_bc22__testmultiplegenomes.RAST.CDS.408 or Lelliottia_amnigena_S22_bc22__testmultiplegenomes.RAST.CDS.1498 or Lelliottia_amnigena_S22_bc22__testmultiplegenomes.RAST.CDS.1285) and (Lelliottia_amnigena_S22_bc22__testmultiplegenomes.RAST.CDS.1500 or Lelliottia_amnigena_S22_bc22__testmultiplegenomes.RAST.CDS.406 or Lelliottia_amnigena_S22_bc22__testmultiplegenomes.RAST.CDS.1287 or Lelliottia_amnigena_S22_bc22__testmultiplegenomes.RAST.CDS.407 or Lelliottia_amnigena_S22_bc22__testmultiplegenomes.RAST.CDS.1499) | -
chloride (Cl-1) transport via diffusion (extracellular to periplasm) | Cl- [cytosol_0] <-> Cl- [extracellular_0] | several | - | (Lelliottia_amnigena_S22_bc22__testmultiplegenomes.RAST.CDS.3815 or Lelliottia_amnigena_S22_bc22__testmultiplegenomes.RAST.CDS.2552 or Lelliottia_amnigena_S22_bc22__testmultiplegenomes.RAST.CDS.1681) or (Lelliottia_amnigena_S22_bc22__testmultiplegenomes.RAST.CDS.1681 or Lelliottia_amnigena_S22_bc22__testmultiplegenomes.RAST.CDS.3815 or Lelliottia_amnigena_S22_bc22__testmultiplegenomes.RAST.CDS.2552) | -
Mercury (Hg+2) ABC transporter (periplasm) | H2O [cytosol_0] + ATP [cytosol_0] + Hg2+ [cytosol_0] -> ADP [cytosol_0] + Phosphate [cytosol_0] + H+ [cytosol_0] + Hg2+ [extracellular_0] | several | - | Lelliottia_amnigena_S22_bc22__testmultiplegenomes.RAST.CDS.2683 or Lelliottia_amnigena_S22_bc22__testmultiplegenomes.RAST.CDS.2684 or Lelliottia_amnigena_S22_bc22__testmultiplegenomes.RAST.CDS.1299 | -
D-malate transport in via proton symport | H+ [extracellular_0] + D-Malate [extracellular_0] <-> H+ [cytosol_0] + D-Malate [cytosol_0] | several | - | Lelliottia_amnigena_S22_bc22__testmultiplegenomes.RAST.CDS.2628 | -
ATP phosphohydrolase polar amino acid importing | H2O [cytosol_0] + ATP [cytosol_0] + L-Arginine [extracellular_0] -> ADP [cytosol_0] + Phosphate [cytosol_0] + L-Arginine [cytosol_0] + H+ [cytosol_0] | several | 3.6.3.21, 3.A.1.3.- | Lelliottia_amnigena_S22_bc22__testmultiplegenomes.RAST.CDS.896 or (Lelliottia_amnigena_S22_bc22__testmultiplegenomes.RAST.CDS.893 or Lelliottia_amnigena_S22_bc22__testmultiplegenomes.RAST.CDS.894) or Lelliottia_amnigena_S22_bc22__testmultiplegenomes.RAST.CDS.897 or Lelliottia_amnigena_S22_bc22__testmultiplegenomes.RAST.CDS.895 or Lelliottia_amnigena_S22_bc22__testmultiplegenomes.RAST.CDS.898 | -

Subsystem: Transport